Organism: Odoribacter laneus YIT 12061. Proteins placed by automatic annotation (unreviewed entries).

Sub-pathway: thiamine phosphate from 4-amino-2-methyl-5-diphosphomethylpyrimidine and 4-methyl-5-(2-phosphoethyl)-thiazole
Step 1 of 1: thiamine phosphate synthase (EC 2.5.1.3). Genes: thiE (HMPREF9449_00855, H1DF19)
  2-[(2R,5Z)-2-carboxy-4-methylthiazol-5(2H)-ylidene]ethyl phosphate + 4-amino-2-methyl-5-(diphosphooxymethyl)pyrimidine + 2 H(+) = thiamine phosphate + CO2 + diphosphate [RHEA:47844]
  2-(2-carboxy-4-methylthiazol-5-yl)ethyl phosphate + 4-amino-2-methyl-5-(diphosphooxymethyl)pyrimidine + 2 H(+) = thiamine phosphate + CO2 + diphosphate [RHEA:47848]
  4-methyl-5-(2-phosphooxyethyl)-thiazole + 4-amino-2-methyl-5-(diphosphooxymethyl)pyrimidine + H(+) = thiamine phosphate + diphosphate [RHEA:22328]

Sub-pathway: thiamine diphosphate from thiamine phosphate
Step 1 of 1: thiamine-phosphate kinase (EC 2.7.4.16). Genes: thiL (HMPREF9449_02456, H1DJM0)
  thiamine phosphate + ATP = thiamine diphosphate + ADP [RHEA:15913]

Not placed at a step:
Member: phosphomethylpyrimidine synthase (EC 4.1.99.17). Genes: thiC (HMPREF9449_00856, H1DF20)
  5-amino-1-(5-phospho-beta-D-ribosyl)imidazole + S-adenosyl-L-methionine = 4-amino-2-methyl-5-(phosphooxymethyl)pyrimidine + CO + 5'-deoxyadenosine + formate + L-methionine + 3 H(+) [RHEA:24840]
Member: sulfide-dependent adenosine diphosphate thiazole synthase (EC 2.4.2.59). Genes: thi4 (HMPREF9449_01333, H1DGE7)
  hydrogen sulfide + glycine + NAD(+) = ADP-5-ethyl-4-methylthiazole-2-carboxylate + nicotinamide + 3 H2O + H(+) [RHEA:55704]

Pathway: thiamine diphosphate biosynthesis (cofactor biosynthesis) in Odoribacter laneus YIT 12061.
